A KEGG organism pathway
Organism: Cobetia marina (Prokaryotes > Bacteria > other Gammaproteobacteria > Cobetia)
Genes are placed on KEGG's reference pathway by orthology. The organism may not use every step.

Reaction sequence 1
Step 1: L-Aspartate => Iminoaspartate. L-Aspartate + Oxygen <=> Iminoaspartate + Hydrogen peroxide (R00481, EC 1.4.3.16). Catalysed by L-aspartate oxidase: BFX80_05200.
Step 2: Iminoaspartate => Quinolinate. Quinolinate + 2 H2O + Orthophosphate <=> Iminoaspartate + Glycerone phosphate (R04292, EC 2.5.1.72). Catalysed by quinolinate synthase: BFX80_02400.
Step 3: Quinolinate => Nicotinate D-ribonucleotide. Nicotinate D-ribonucleotide + Diphosphate + CO2 <=> Quinolinate + 5-Phospho-alpha-D-ribose 1-diphosphate (R03348, EC 2.4.2.19). Catalysed by nicotinate-nucleotide pyrophosphorylase (carboxylating): BFX80_02485.
Step 4: Nicotinate D-ribonucleotide <=> Deamino-NAD+. ATP + Nicotinate D-ribonucleotide <=> Diphosphate + Deamino-NAD+ (R03005, EC 2.7.7.1, 2.7.7.18). Catalysed by nicotinate-nucleotide adenylyltransferase: BFX80_13025; bifunctional NMN adenylyltransferase/nudix hydrolase: BFX80_09245.
Step 5: Deamino-NAD+ => NAD+. ATP + Deamino-NAD+ + L-Glutamine + H2O <=> AMP + Diphosphate + NAD+ + L-Glutamate (R00257, EC 6.3.5.1). Catalysed by NAD+ synthase (glutamine-hydrolysing): BFX80_01000.

Further reactions
  Succinate semialdehyde => Succinate. Succinate semialdehyde + NAD+ + H2O <=> Succinate + NADH + H+ (R00713, EC 1.2.1.16). Catalysed by succinate-semialdehyde dehydrogenase / glutarate-semialdehyde dehydrogenase: gabD (BFX80_08385), BFX80_07830, gabD (BFX80_13145).
  Succinate semialdehyde => Succinate. Succinate semialdehyde + NADP+ + H2O <=> Succinate + NADPH + H+ (R00714, EC 1.2.1.16, 1.2.1.79). Catalysed by succinate-semialdehyde dehydrogenase / glutarate-semialdehyde dehydrogenase: gabD, BFX80_07830.
  Nicotinate D-ribonucleotide <=> Nicotinate. Nicotinate D-ribonucleotide + Diphosphate + ADP + Orthophosphate <=> Nicotinate + 5-Phospho-alpha-D-ribose 1-diphosphate + ATP + H2O + H+ (R01724, EC 6.3.4.21). Catalysed by nicotinate phosphoribosyltransferase: BFX80_04035.
  Nicotinate D-ribonucleotide => Nicotinate D-ribonucleoside. Nicotinate D-ribonucleotide + H2O <=> Nicotinate D-ribonucleoside + Orthophosphate (R03346, EC 3.1.3.5). Catalysed by 5'/3'-nucleotidase: BFX80_04150; 5'-nucleotidase / UDP-sugar diphosphatase: ushA (BFX80_09615).
  Deamino-NAD+ => Nicotinate D-ribonucleotide. Deamino-NAD+ + H2O <=> AMP + Nicotinate D-ribonucleotide (R03004, EC 3.6.1.22, 3.6.1.9). Catalysed by NAD+ diphosphatase: BFX80_09780; nucleoside triphosphate diphosphatase: BFX80_12475.
  NAD+ => Nicotinamide D-ribonucleotide. NAD+ + H2O <=> AMP + Nicotinamide D-ribonucleotide (R00103, EC 3.6.1.22, 3.6.1.9). Catalysed by NAD+ diphosphatase: BFX80_09780; nucleoside triphosphate diphosphatase: BFX80_12475.
  Nicotinamide D-ribonucleotide <=> NAD+. ATP + Nicotinamide D-ribonucleotide <=> Diphosphate + NAD+ (R00137, EC 2.7.7.1, 2.7.7.18). Catalysed by nicotinate-nucleotide adenylyltransferase: BFX80_13025; bifunctional NMN adenylyltransferase/nudix hydrolase: BFX80_09245.
  NAD+ => NADP+. ATP + NAD+ <=> ADP + NADP+ (R00104, EC 2.7.1.23). Catalysed by NAD+ kinase: BFX80_11975.
  NAD+ <=> NADP+. NADPH + NAD+ <=> NADP+ + NADH (R00112, EC 1.6.1.1). Catalysed by NAD(P) transhydrogenase: BFX80_12825.
  NAD+ => Nicotinamide. NAD+ + Histone N6-acetyl-L-lysine + H2O <=> Nicotinamide + Histone-L-lysine + O-Acetyl-ADP-ribose + H+ (R10633, EC 2.3.1.286). Catalysed by NAD-dependent protein deacetylase/lipoamidase: BFX80_02605.
  NAD+ => Nicotinamide. NAD+ + Protein N6-acetyl-L-lysine + H2O <=> Nicotinamide + Protein lysine + O-Acetyl-ADP-ribose + H+ (R10634, EC 2.3.1.286). Catalysed by NAD-dependent protein deacetylase/lipoamidase: BFX80_02605.
  NAD+ <=> NADP+. NADPH + NAD+ + H+ <=> NADP+ + NADH + H+ (R13176, EC 7.1.1.1). Catalysed by proton-translocating NAD(P)+ transhydrogenase subunit alpha: BFX80_12200, BFX80_12205; proton-translocating NAD(P)+ transhydrogenase subunit beta: BFX80_12195.
  Nicotinamide D-ribonucleotide => Nicotinate D-ribonucleotide. Nicotinamide D-ribonucleotide + H2O <=> Nicotinate D-ribonucleotide + Ammonia (R02322, EC 3.5.1.42). Catalysed by nicotinamide-nucleotide amidase: BFX80_01930.
  Nicotinamide D-ribonucleotide => Nicotinamide-beta-riboside. Nicotinamide D-ribonucleotide + H2O <=> Nicotinamide-beta-riboside + Orthophosphate (R02323, EC 3.1.3.5). Catalysed by 5'/3'-nucleotidase: BFX80_04150; 5'-nucleotidase / UDP-sugar diphosphatase: ushA.

The pathway described above: Nicotinate and nicotinamide metabolism - Cobetia marina
KEGG pathway cmai00760
Class: Metabolism > Metabolism of cofactors and vitamins

Modules complete in this genome
  NAD biosynthesis, aspartate => quinolinate => NAD (M00115)
